Organism: Punica granatum
Source: MapMan bin assignment (PLAZA 5.0)

Genes assigned to this bin (7):
PGR004G2796 PGR031G1168 PGR031G3664 PGR031G3812 PGR031G3960 PGR042G2787 PGR083G1356

MapMan bin: RNA biosynthesis > transcriptional regulation > transcription factor (GeBP)
Identifier: 15.5.28
Parent bin: RNA biosynthesis > transcriptional regulation
